# Predicted complex MELTF-SLC25A16
Organism: Homo sapiens
Complex Portal accession: CPX-16531

Components:
- MELTF (Melanotransferrin, UniProt P08582)
- SLC25A16 (Mitochondrial coenzyme A transporter SLC25A16, UniProt P16260)

hu.MAP: huMAP3_00419.1
Evidence: machine learning method evidence used in automatic assertion (ECO:0008004)